Organism: Micromonospora halophytica. Proteins placed by automatic annotation (unreviewed entries).

Other members. Genes: GA0070560_12732 (A0A1C5JCD5)

Pathway: phytoene biosynthesis (carotenoid biosynthesis) in Micromonospora halophytica.
